Selenocysteinyl-tRNA(Sec) biosynthesis in Marinobacter salinexigens

Class: Aminoacyl-tRNA biosynthesis. Proteins placed by automatic annotation (unreviewed entries).

Sub-pathway: L-seryl-tRNA(Sec) from L-serine and tRNA(Sec)
Step 1 of 1: serine--tRNA ligase (EC 6.1.1.11). Genes: serS (FWJ25_07125, A0A5B0VLB5)
  tRNA(Ser) + L-serine + ATP = L-seryl-tRNA(Ser) + AMP + diphosphate + H(+) [RHEA:12292]
  tRNA(Sec) + L-serine + ATP = L-seryl-tRNA(Sec) + AMP + diphosphate + H(+) [RHEA:42580]
